Molybdopterin biosynthesis in Rhizobium johnstonii 3841

Genome GCF_000009265.1 (Alphaproteobacteria); 12 of 12 orthologous groups present.

- ModA, ABC-type molybdate transport system, periplasmic component (COG0725): RL_RS15695 (WP_173364442.1, 242 aa), RL_RS24110 (WP_011654023.1, 263 aa)
- ModB, ABC-type molybdate transport system, permease component (COG4149): RL_RS24115 (WP_011654024.1, 233 aa)
- ModC, ABC-type molybdate transport system, ATPase component (COG4148): RL_RS24120 (WP_011654025.1, 355 aa)
- MoaA, GTP 3',8-cyclase MoaA (COG2896; EC 4.1.99.22): RL_RS14000 (WP_041936348.1, 348 aa), RL_RS25335 (WP_041936687.1, 343 aa)
  GTP + AH2 + S-adenosyl-L-methionine = (8S)-3',8-cyclo-7,8-dihydroguanosine 5'-triphosphate + 5'-deoxyadenosine + L-methionine + A + H(+)
- MoaC, Molybdenum cofactor biosynthesis enzyme MoaC (COG0315; EC 4.6.1.17): RL_RS12855 (WP_011652055.1, 165 aa)
  (8S)-3',8-cyclo-7,8-dihydroguanosine 5'-triphosphate = cyclic pyranopterin phosphate + diphosphate
- MoaE, Molybdopterin synthase catalytic subunit MoaE (COG0314; EC 2.8.1.12): RL_RS08210 (WP_011651267.1, 153 aa)
  2 [molybdopterin-synthase sulfur-carrier protein]-C-terminal-Gly-aminoethanethioate + cyclic pyranopterin phosphate + H2O = molybdopterin + 2 [molybdopterin-synthase sulfur-carrier protein]-C-terminal Gly-Gly + 2 H(+)
- MoaD, Molybdopterin synthase sulfur carrier subunit MoaD (COG1977; EC 2.8.1.12): RL_RS08215 (WP_011651268.1, 84 aa)
  2 [molybdopterin-synthase sulfur-carrier protein]-C-terminal-Gly-aminoethanethioate + cyclic pyranopterin phosphate + H2O = molybdopterin + 2 [molybdopterin-synthase sulfur-carrier protein]-C-terminal Gly-Gly + 2 H(+)
- MobA, Molybdopterin-guanine dinucleotide biosynthesis protein A (COG0746; EC 2.7.7.77): RL_RS14090 (WP_011652261.1, 209 aa)
  Mo-molybdopterin + GTP + H(+) = Mo-molybdopterin guanine dinucleotide + diphosphate
- MobB, Molybdopterin-guanine dinucleotide biosynthesis adapter protein (COG1763): RL_RS14095 (WP_011652262.1, 173 aa)
- ThiF, Molybdopterin biosynthesis adenylyltransferase (COG0476; EC 2.7.7.80): RL_RS00790 (WP_011649965.1, 274 aa), RL_RS36030 (WP_204327285.1, 313 aa)
  [molybdopterin-synthase sulfur-carrier protein]-C-terminal Gly-Gly + ATP + H(+) = [molybdopterin-synthase sulfur-carrier protein]-C-terminal Gly-Gly-AMP + diphosphate
- MoeA, Molybdopterin Mo-transferase (COG0303; EC 2.10.1.1): RL_RS12860 (WP_011652056.1, 406 aa)
  adenylyl-molybdopterin + molybdate = Mo-molybdopterin + AMP + H(+)
- MoaB, Molybdopterin adenylyltransferase MoaB/MogA (COG0521; EC 2.7.7.75): RL_RS04870 (WP_011650675.1, 183 aa)
  molybdopterin + ATP + H(+) = adenylyl-molybdopterin + diphosphate
